Organism: Eudromia elegans. Proteins placed by automatic annotation (unreviewed entries).

Sub-pathway: N-acetyl-alpha-D-glucosamine 1-phosphate from alpha-D-glucosamine 6-phosphate (route I)
Step 1 of 2: glucosamine-phosphate N-acetyltransferase (EC 2.3.1.4). Genes: Gnpnat1 (EUDELE_R01953, A0A7K7V2Q5)
  D-glucosamine 6-phosphate + acetyl-CoA = N-acetyl-D-glucosamine 6-phosphate + CoA + H(+) [RHEA:10292]
Step 2 of 2: phosphoacetylglucosamine mutase (EC 5.4.2.3). Genes: Pgm3 (EUDELE_R06000, A0A7K7V3J2)
  N-acetyl-alpha-D-glucosamine 1-phosphate = N-acetyl-D-glucosamine 6-phosphate [RHEA:23804]

Sub-pathway: alpha-D-glucosamine 6-phosphate from D-fructose 6-phosphate
Step 1 of 1: glutamine--fructose-6-phosphate transaminase (isomerizing) (EC 2.6.1.16). Genes: Gfpt2 (EUDELE_R12847, A0A7K7UV07), Gfpt1 (EUDELE_R07607, A0A7K7VL12)
  D-fructose 6-phosphate + L-glutamine = D-glucosamine 6-phosphate + L-glutamate [RHEA:13237]

Pathway: UDP-N-acetyl-alpha-D-glucosamine biosynthesis (nucleotide-sugar biosynthesis) in Eudromia elegans.
